One subsystem of EMBL GEMs Tessaracoccus bendigoensis DSM 12906, a genome-scale metabolic model of Tessaracoccus bendigoensis DSM 12906: 8 reactions and 15 genes.
The model file names no subsystems; reactions are grouped by the subsystem or pathway that their identifiers have in BiGG, VMH, KEGG or MetaCyc, so a group may be only a fragment of its pathway.

- Cys-Gly + H2O => L-Cysteine + Glycine in the cytosol. Alanyl aminopeptidase (cys-gly) (EC 3.4.13.18), encoded by WP_073186071.1 or WP_073189362.1 or WP_084189276.1.
- O-Acetyl-L-serine + Reduced thioredoxin + Thiosulfate <=> Acetate + L-Cysteine + H+ + Sulfite + Oxidized thioredoxin in the cytosol. Cysteine synthase  Thiosulfate (EC 2.5.1.47, 2.5.1.49, 4.2.99.8), no gene assigned.
- ATP + GTP + H2O + Sulfate => Adenosine 5'-phosphosulfate + GDP + Phosphate + Diphosphate in the cytosol. Sulfate adenyltransferase (EC 2.7.7.4), encoded by WP_073188577.1 or (WP_073190091.1 and WP_073190093.1).
- Adenosine 5'-phosphosulfate + ATP => ADP + H+ + 3'-Phosphoadenylyl sulfate in the cytosol. Adenylyl-sulfate kinase (EC 2.7.1.25), encoded by WP_073189243.1 or (WP_073190091.1 and WP_073190093.1).
- 3'-Phosphoadenylyl sulfate + Reduced thioredoxin => 2 H+ + Adenosine 3',5'-bisphosphate + Sulfite + Oxidized thioredoxin in the cytosol. Phosphoadenylyl-sulfate reductase (thioredoxin) (EC 1.8.4.8), encoded by WP_073185967.1 or WP_073189660.1 or WP_073190095.1.
- H2O + Adenosine 3',5'-bisphosphate => AMP + Phosphate in the cytosol. 3',5'-bisphosphate nucleotidase (EC 3.1.3.7), no gene assigned.
- Acetyl-CoA + L-Serine <=> O-Acetyl-L-serine + Coenzyme A in the cytosol. Serine O-acetyltransferase (EC 2.3.1.30), encoded by WP_073186761.1 or WP_073190910.1.
- O-Acetyl-L-serine + Hydrogen sulfide => Acetate + L-Cysteine + H+ in the cytosol. Cysteine synthase (EC 2.5.1.65), encoded by WP_073186833.1 or WP_073189412.1 or WP_073191495.1.

Genes: WP_073189243.1, WP_073190091.1, WP_073190093.1, WP_073186071.1, WP_073189362.1, WP_084189276.1, WP_073186833.1, WP_073189412.1, WP_073191495.1, WP_073185967.1, WP_073189660.1, WP_073190095.1, WP_073188577.1, WP_073186761.1, WP_073190910.1

Subsystem: Cysteine Metabolism